Aminoacyl-tRNA synthetases in Dyella thiooxydans ATSB10

Genome GCF_001641285.1 (Gammaproteobacteria); 21 of 26 orthologous groups present.

- AlaS, Alanyl-tRNA synthetase (COG0013; EC 6.1.1.7): ATSB10_RS06170 (WP_063671316.1, 878 aa)
  tRNA(Ala) + L-alanine + ATP = L-alanyl-tRNA(Ala) + AMP + diphosphate
- AsnS, Aspartyl/asparaginyl-tRNA synthetase (COG0017; EC 6.1.1.22): ATSB10_RS08110 (WP_063671961.1, 471 aa)
  tRNA(Asn) + L-asparagine + ATP = L-asparaginyl-tRNA(Asn) + AMP + diphosphate + H(+)
- ArgS, Arginyl-tRNA synthetase (COG0018; EC 6.1.1.19): ATSB10_RS14925 (WP_063673541.1, 562 aa)
  tRNA(Arg) + L-arginine + ATP = L-arginyl-tRNA(Arg) + AMP + diphosphate
- AspS, Aspartyl-tRNA synthetase (COG0173; EC 6.1.1.12): ATSB10_RS10860 (WP_063672742.1, 588 aa)
  tRNA(Asp) + L-aspartate + ATP = L-aspartyl-tRNA(Asp) + AMP + diphosphate
- CysS, Cysteinyl-tRNA synthetase (COG0215; EC 6.1.1.16): ATSB10_RS07950 (WP_063671906.1, 455 aa)
  tRNA(Cys) + L-cysteine + ATP = L-cysteinyl-tRNA(Cys) + AMP + diphosphate
- GatA, Asp-tRNAAsn/Glu-tRNAGln amidotransferase A subunit or related amidase (COG0154; EC 6.3.5.7): ATSB10_RS06870 (WP_063671548.1, 498 aa), ATSB10_RS08655 (WP_063672149.1, 604 aa), ATSB10_RS17755 (WP_063674047.1, 465 aa)
  L-glutamyl-tRNA(Gln) + L-glutamine + ATP + H2O = L-glutaminyl-tRNA(Gln) + L-glutamate + ADP + phosphate + H(+)
- GlyS, Glycyl-tRNA synthetase beta subunit (COG0751; EC 6.1.1.14): ATSB10_RS15055 (WP_063673561.1, 714 aa)
  tRNA(Gly) + glycine + ATP = glycyl-tRNA(Gly) + AMP + diphosphate
- GlyQ, Glycyl-tRNA synthetase alpha subunit (COG0752; EC 6.1.1.14): ATSB10_RS15050 (WP_063673560.1, 302 aa)
  tRNA(Gly) + glycine + ATP = glycyl-tRNA(Gly) + AMP + diphosphate
- HisS, Histidyl-tRNA synthetase (COG0124; EC 6.1.1.21): ATSB10_RS02565 (WP_063670299.1, 461 aa)
  tRNA(His) + L-histidine + ATP = L-histidyl-tRNA(His) + AMP + diphosphate + H(+)
- IleS, Isoleucyl-tRNA synthetase (COG0060; EC 6.1.1.5): ATSB10_RS05910 (WP_063671235.1, 953 aa)
  tRNA(Ile) + L-isoleucine + ATP = L-isoleucyl-tRNA(Ile) + AMP + diphosphate
- LeuS, Leucyl-tRNA synthetase (COG0495; EC 6.1.1.4): ATSB10_RS08300 (WP_063672019.1, 888 aa)
  tRNA(Leu) + L-leucine + ATP = L-leucyl-tRNA(Leu) + AMP + diphosphate
- LysU, Lysyl-tRNA synthetase (class II) (COG1190; EC 6.1.1.6): ATSB10_RS04585 (WP_063670852.1, 505 aa)
  tRNA(Lys) + L-lysine + ATP = L-lysyl-tRNA(Lys) + AMP + diphosphate
- MetG, Methionyl-tRNA synthetase (COG0143; EC 6.1.1.10): ATSB10_RS01435 (WP_063670094.1, 699 aa)
  tRNA(Met) + L-methionine + ATP = L-methionyl-tRNA(Met) + AMP + diphosphate
- PheS, Phenylalanyl-tRNA synthetase alpha subunit (COG0016; EC 6.1.1.20): ATSB10_RS09955 (WP_063672463.1, 331 aa)
  tRNA(Phe) + L-phenylalanine + ATP = L-phenylalanyl-tRNA(Phe) + AMP + diphosphate + H(+)
- PheT, Phenylalanyl-tRNA synthetase beta subunit (COG0072; EC 6.1.1.20): ATSB10_RS09950 (WP_063672461.1, 796 aa)
  tRNA(Phe) + L-phenylalanine + ATP = L-phenylalanyl-tRNA(Phe) + AMP + diphosphate + H(+)
- ProS, Prolyl-tRNA synthetase (COG0442; EC 6.1.1.15): ATSB10_RS18305 (WP_063674144.1, 565 aa)
  tRNA(Pro) + L-proline + ATP = L-prolyl-tRNA(Pro) + AMP + diphosphate
- SerS, Seryl-tRNA synthetase (COG0172; EC 6.1.1.11): ATSB10_RS04355 (WP_063670773.1, 426 aa)
  (1) tRNA(Ser) + L-serine + ATP = L-seryl-tRNA(Ser) + AMP + diphosphate + H(+). (2) tRNA(Sec) + L-serine + ATP = L-seryl-tRNA(Sec) + AMP + diphosphate + H(+)
- TrpS, Tryptophanyl-tRNA synthetase (COG0180; EC 6.1.1.2): ATSB10_RS17385 (WP_063673980.1, 454 aa)
  tRNA(Trp) + L-tryptophan + ATP = L-tryptophyl-tRNA(Trp) + AMP + diphosphate + H(+)
- TyrS, Tyrosyl-tRNA synthetase (COG0162; EC 6.1.1.1): ATSB10_RS15000 (WP_063673555.1, 403 aa)
  tRNA(Tyr) + L-tyrosine + ATP = L-tyrosyl-tRNA(Tyr) + AMP + diphosphate + H(+)
- ThrS, Threonyl-tRNA synthetase (COG0441; EC 6.1.1.3): ATSB10_RS09975 (WP_063672467.1, 633 aa)
  tRNA(Thr) + L-threonine + ATP = L-threonyl-tRNA(Thr) + AMP + diphosphate + H(+)
- ValS, Valyl-tRNA synthetase (COG0525; EC 6.1.1.9): ATSB10_RS18335 (WP_063674149.1, 969 aa)
  tRNA(Val) + L-valine + ATP = L-valyl-tRNA(Val) + AMP + diphosphate
Not found in this genome: GatB (COG0064), GatC (COG0721), GRS1 (COG0423), LysS (COG1384), SepRS (COG2024)
